biotin biosynthesis from 8-amino-7-oxononanoate I

Organism: Phaseolus vulgaris
Source: CommonbeanCyc enzyme list, placed on PMN pathways by enzyme name (computationally predicted pathway/genome database)

Reactions in order:
1. S-adenosyl-L-methionine + (8S)-8-amino-7-oxononanoate <=> S-adenosyl-4-methylsulfanyl-2-oxobutanoate + (7R,8S)-diaminononanoate (EC 2.6.1.62; DAPASYN-RXN)
   enzyme: 7,8-diaminopelargonic acid synthase, encoded by Phvul.003G147900
2. (7R,8S)-diaminononanoate + CO2 + ATP => dethiobiotin + phosphate + ADP + 3 H+ (EC 6.3.3.3; DETHIOBIOTIN-SYN-RXN)
   enzyme: dethiobiotin synthetase, encoded by Phvul.003G147900
3. 2 S-adenosyl-L-methionine + a sulfurated [sulfur carrier] + dethiobiotin + 2 reduced [2Fe-2S] ferredoxin => an unsulfurated [sulfur carrier] + biotin + 2 5'-deoxyadenosine + 2 L-methionine + 2 oxidized [2Fe-2S] ferredoxin (EC 2.8.1.6; 2.8.1.6-RXN)
   enzyme: biotin synthase, encoded by Phvul.003G127900, Phvul.011G023300, Phvul.002G008200, Phvul.002G311600, Phvul.011G080850

Genes (6): Phvul.003G147900, Phvul.003G127900, Phvul.011G023300, Phvul.002G008200, Phvul.002G311600, Phvul.011G080850

Identifier: PWY0-1507
Synonyms: biotin biosynthesis from 7-keto-8-aminopelargonate
Pathway class: Biotin Biosynthesis
Linked pathways: (8S)-8-amino-7-oxononanoate -> 8-amino-7-oxononanoate biosynthesis I; (8S)-8-amino-7-oxononanoate -> 8-amino-7-oxononanoate biosynthesis I
Evidence in the reference record: experimental

Summary (from the reference record of this pathway):
General information: biotin is a water soluble, heterocyclic cofactor for a small number of enzymes that facilitate the transfer of CO2 during carboxylation, decarboxylation and transcarboxylation reactions involved in fatty acid and carbohydrate metabolism [PMID 11706201, 15012185]. The biotin-requiring enzymes identified so far (including acetyl-CoA carboxylase, CPLX-6021, propionyl-CoA carboxylase, and pyruvate carboxylase) play essential roles in cell metabolism [PMID 8676868]. Biotin may also have functions in metabolism other than its mere catalytic role as an enzyme cofactor. It has been shown that biotin also carries out non-catalytic functions in the expression of methylcrotonyl-CoA carboxylase in Arabidopsis biotin-auxotroph mutants, by modulating and regulating gene expression [PMID 12644697]. Biotin biosynthesis is found in plants, bacteria (see BIOTIN-SYNTHESIS-PWY) and certain fungi. Although animals and most fungi cannot synthesize their own biotin, a daily intake is required for normal growth and development [PMID 11322938]. The biotin biosynthetic pathway has been explored in detail in bacteria (BIOTIN-SYNTHESIS-PWY). The ongoing success in sequencing whole genomes from other organisms has provided evidence that the general steps in bacterial biotin synthesis are conserved in plants [PMID 11322938]. About this pathway: The biotin pathway has been investigated using biotin-auxotroph mutants of bacteria and Arabidopsis thaliana. In Arabidopsis it could be shown that two enzymes correspond to certain mutations bio1 which has been shown to encode the biotin biosynthetic enzyme 7, 8-diaminopelargonic acid aminotransferase [PMID 8676868] and bio2 which encodes for the biotin synthase [PMID 8680961]. Biotin synthase is regarded as a key enzyme of the pathway. Despite of extensive studies the catalytic mechanism of this last step remains enigmatic and all the components involved in the reaction are not known yet. The reaction involves the insertion of a sulfur atom between the C 6 and C 9 of the imidazolidone ring of dethiobiotin and requires S-adenosyl-methionine (AdoMet) and a physiological reduction system to assemble the thiophene ring of biotin [PMID 0009501126]. During the reaction a radical species is generated by the reductive cleavage of AdoMet to introduce sulfur into dethiobiotin [PMID 11322938, 12714594]. The source of the sulfur in plants is not yet established but it has been proposed that biotin synthase itself may act as immediate sulfur donor hence proposing that biotin synthase is a reactant as well as a catalyst [PMID 9920791]. However, the biotin synthase activity could be clearly demonstrated in Arabidopsis utilizing the synthase and accessory proteins from E. coli [PMID 11706201]. It has been shown that mitochondrial components are necessary for the function of the enzyme, acting similar to the flavodoxin reduction system found in E. coli. The mitochondrial components identified were adrenodoxin, adrenodoxin reductase and cystein desulfurase (Nfs1) which proved to be essential for the plant biotin synthase reaction and accommodates the cellular location of the enzyme [PMID 12714594]. While the plant pathway is very similar to the bacterial one, a stable intermediate (9-mercaptodethiobiotin) was identified from cell cultures of lavender which differs from the pathway found in bacterial cells [PMID 8223585]. This compound is involved in the last step in biotin biosynthesis. The reaction, catalyzed by biotin synthase, is very complex and not yet fully understood. Furthermore, biotin synthase is the only enzyme of the pathway which has been investigated in plants on the molecular level [PMID 8680961, 9428635, 11706201, 12714594]. The enzyme catalyzing the first committed step of the biotin biosynthesis, i.e. 8-amino-7-oxononanoate synthase (AtbioF) is localised in the cytosol and not in the mitochondrium as is the last enzyme of the pathway biotin synthase. That strongly indicates that this pathway is compartimentalized which is also in contrast to the bacterial variant [PMID 16299174]. This complex spatial organization of biotin metabolism is comparable to the tetrahydrofolate biosynthesis (tetrahydrofolate biosynthesis II), another vitamin synthesized only by plants and microorganisms.
